GRMZM2G376255 targets (part 1 of 3)
Zea mays, PlantRegMap

Family: ERF
Method: promoter scan with the factor's binding motif, no further support

Genes with the motif in their promoter (4216):
AC149475.2_FG003, AC149475.2_FG005, AC149810.2_FG004, AC149818.2_FG008, AC149818.2_FG009, AC149828.2_FG005, AC149829.2_FG002, AC149829.2_FG004, AC150739.3_FG001, AC159612.1_FG007, AC165171.2_FG002, AC177893.3_FG003, AC177897.2_FG029, AC177920.3_FG008, AC177924.2_FG003, AC182615.4_FG001, AC182617.3_FG001, AC183372.4_FG006, AC183944.4_FG003, AC183950.2_FG002, AC184133.3_FG001, AC184764.3_FG003, AC184771.4_FG003, AC184775.2_FG002, AC185466.3_FG001,
AC185487.4_FG001, AC185587.3_FG003, AC185611.3_FG001, AC185623.4_FG010, AC186164.3_FG001, AC186195.4_FG001, AC186287.7_FG005, AC186408.5_FG005, AC186412.4_FG011, AC186417.3_FG004, AC186424.4_FG009, AC186512.3_FG007, AC186524.3_FG006, AC186563.4_FG004, AC186613.4_FG003, AC186647.3_FG001, AC186653.4_FG005, AC186845.4_FG009, AC186902.4_FG009, AC187099.5_FG005, AC187142.3_FG007, AC187207.3_FG006, AC187263.4_FG001, AC187404.3_FG006, AC187560.5_FG003,
AC187870.3_FG002, AC188718.3_FG015, AC189795.3_FG001, AC189883.3_FG002, AC190496.1_FG002, AC190498.1_FG007, AC190544.2_FG004, AC190565.2_FG003, AC190589.2_FG002, AC190609.3_FG002, AC190614.3_FG004, AC190652.3_FG001, AC190695.3_FG003, AC190788.2_FG004, AC190832.2_FG003, AC191064.3_FG007, AC191107.4_FG001, AC191246.3_FG006, AC191264.3_FG002, AC191539.4_FG001, AC191548.3_FG005, AC191577.3_FG004, AC191704.3_FG007, AC191927.2_FG002, AC192244.3_FG007,
AC192368.3_FG009, AC193430.3_FG008, AC193499.3_FG007, AC193500.3_FG003, AC193591.3_FG001, AC194022.3_FG014, AC194031.3_FG002, AC194072.3_FG005, AC194136.3_FG001, AC194214.3_FG002, AC194298.3_FG005, AC194341.4_FG002, AC194362.3_FG003, AC194670.2_FG001, AC194828.3_FG004, AC194863.3_FG006, AC194940.3_FG001, AC194965.4_FG004, AC195154.3_FG004, AC195230.2_FG003, AC195235.3_FG003, AC195331.3_FG008, AC195536.3_FG006, AC195946.3_FG003, AC195957.3_FG003,
AC195980.2_FG004, AC196008.1_FG004, AC196025.3_FG008, AC196025.3_FG010, AC196110.4_FG004, AC196130.3_FG002, AC196202.3_FG007, AC196262.4_FG006, AC196395.3_FG001, AC196420.4_FG002, AC196439.3_FG002, AC196475.3_FG004, AC196978.5_FG007, AC196984.3_FG001, AC197013.3_FG003, AC197029.3_FG001, AC197041.3_FG001, AC197082.3_FG004, AC197242.3_FG001, AC197246.3_FG001, AC197246.3_FG003, AC197545.3_FG002, AC197672.3_FG002, AC197699.3_FG003, AC197705.4_FG006,
AC197705.4_FG008, AC197783.3_FG005, AC197835.3_FG001, AC198229.4_FG002, AC198352.4_FG005, AC198414.2_FG001, AC198494.3_FG002, AC198506.3_FG001, AC198597.4_FG001, AC198605.3_FG005, AC198743.3_FG008, AC198773.3_FG003, AC198787.3_FG009, AC199005.2_FG003, AC199054.3_FG007, AC199355.3_FG004, AC199379.4_FG008, AC199517.4_FG006, AC199638.4_FG001, AC199771.4_FG001, AC199777.3_FG001, AC199790.4_FG013, AC200038.4_FG011, AC200065.5_FG009, AC200171.2_FG001,
AC200225.5_FG001, AC200234.3_FG001, AC200298.4_FG001, AC200725.4_FG003, AC200725.4_FG008, AC200754.4_FG004, AC201798.4_FG005, AC202069.3_FG002, AC202073.4_FG001, AC202076.3_FG009, AC202110.3_FG004, AC202129.3_FG001, AC202384.4_FG009, AC202396.4_FG010, AC202432.3_FG006, AC202435.3_FG001, AC202439.3_FG006, AC202534.2_FG007, AC202561.3_FG007, AC202567.4_FG004, AC202900.3_FG001, AC202915.3_FG002, AC202940.3_FG004, AC203048.3_FG001, AC203101.3_FG002,
AC203159.3_FG009, AC203159.3_FG010, AC203294.3_FG001, AC203363.3_FG007, AC203365.3_FG004, AC203365.3_FG007, AC203423.3_FG009, AC203531.3_FG002, AC203535.4_FG001, AC203535.4_FG002, AC203753.4_FG007, AC203761.3_FG002, AC203831.3_FG002, AC203909.3_FG007, AC203925.3_FG002, AC203966.5_FG003, AC203966.5_FG005, AC203966.5_FG006, AC203972.3_FG003, AC203989.4_FG001, AC204007.3_FG008, AC204254.3_FG001, AC204298.3_FG006, AC204325.3_FG003, AC204387.3_FG002,
AC204437.3_FG004, AC204519.3_FG003, AC204573.3_FG015, AC204641.5_FG003, AC204662.3_FG005, AC204707.4_FG001, AC204711.3_FG002, AC204711.3_FG003, AC204712.3_FG002, AC204845.3_FG008, AC204944.3_FG004, AC205008.4_FG002, AC205012.3_FG002, AC205173.3_FG001, AC205250.3_FG004, AC205269.3_FG003, AC205376.4_FG003, AC205413.4_FG002, AC205471.4_FG007, AC205484.3_FG005, AC205500.3_FG002, AC205502.4_FG004, AC205532.3_FG001, AC205615.4_FG002, AC205677.3_FG001,
AC205695.3_FG008, AC205886.3_FG001, AC206165.3_FG007, AC206166.3_FG002, AC206168.2_FG003, AC206185.3_FG002, AC206194.3_FG003, AC206217.2_FG006, AC206227.4_FG001, AC206349.2_FG002, AC206350.3_FG005, AC206503.3_FG001, AC206638.3_FG007, AC206698.2_FG002, AC206788.3_FG015, AC206898.3_FG006, AC206952.3_FG001, AC206968.3_FG001, AC206969.3_FG001, AC207080.3_FG005, AC207107.4_FG001, AC207549.3_FG010, AC207628.4_FG003, AC207814.3_FG003, AC208201.3_FG003,
AC208221.3_FG002, AC208327.4_FG003, AC208423.3_FG002, AC208539.3_FG002, AC208577.3_FG005, AC208641.3_FG009, AC208892.3_FG005, AC208916.3_FG003, AC209073.3_FG002, AC209169.3_FG007, AC209257.4_FG006, AC209332.3_FG011, AC209718.1_FG009, AC209737.3_FG006, AC209768.3_FG005, AC209845.4_FG010, AC209852.3_FG004, AC209860.3_FG001, AC209962.3_FG004, AC210003.2_FG015, AC210013.4_FG005, AC210013.4_FG009, AC210023.3_FG014, AC210169.3_FG002, AC210199.4_FG003,
AC210211.3_FG006, AC210595.3_FG004, AC210616.4_FG005, AC210834.4_FG005, AC210834.4_FG009, AC210834.4_FG012, AC210892.4_FG006, AC210961.3_FG005, AC211253.3_FG002, AC211261.3_FG017, AC211325.4_FG003, AC211349.4_FG001, AC211357.4_FG002, AC211357.4_FG004, AC211471.3_FG002, AC211585.3_FG004, AC211588.3_FG005, AC211651.4_FG001, AC211652.4_FG002, AC211749.4_FG007, AC211756.4_FG001, AC211758.4_FG005, AC211891.4_FG001, AC211972.4_FG003, AC212068.4_FG005,
AC212227.3_FG006, AC212286.3_FG007, AC212323.4_FG007, AC212361.3_FG010, AC212454.4_FG002, AC212570.3_FG006, AC212574.4_FG002, AC212575.3_FG002, AC212576.4_FG001, AC212581.3_FG009, AC212667.3_FG005, AC212835.3_FG001, AC212859.3_FG007, AC212979.2_FG006, AC213621.5_FG002, AC213654.3_FG005, AC213654.3_FG006, AC213693.3_FG003, AC213884.3_FG002, AC214139.3_FG008, AC214145.2_FG002, AC214256.3_FG005, AC214257.4_FG002, AC214267.3_FG004, AC214451.3_FG005,
AC214502.2_FG009, AC214503.3_FG004, AC214517.2_FG002, AC214613.3_FG003, AC214635.3_FG005, AC214635.3_FG006, AC214641.2_FG002, AC214744.3_FG004, AC214771.3_FG003, AC214817.3_FG007, AC215178.3_FG002, AC215871.3_FG002, AC215875.3_FG001, AC216010.3_FG001, AC216229.3_FG002, AC216242.3_FG001, AC216251.3_FG001, AC216722.2_FG003, AC216815.3_FG004, AC216871.3_FG001, AC216872.3_FG002, AC217050.4_FG001, AC217121.3_FG007, AC217264.3_FG005, AC217401.3_FG002,
AC217415.3_FG004, AC217553.3_FG008, AC217560.3_FG001, AC217811.3_FG002, AC217843.3_FG001, AC217947.4_FG002, AC217977.3_FG001, AC217977.3_FG003, AC218457.2_FG008, AC218940.2_FG004, AC219020.4_FG001, AC219061.2_FG007, AC219084.3_FG001, AC219190.3_FG002, AC220924.2_FG004, AC220927.3_FG001, AC220954.3_FG005, AC225127.3_FG003, AC225147.4_FG002, AC225354.2_FG004, AC225555.3_FG007, AC225718.2_FG006, AC226225.1_FG004, AC226320.1_FG002, AC226368.2_FG006,
AC226552.2_FG001, AC226552.2_FG002, AC230011.2_FG001, AC231180.2_FG006, AC231745.1_FG004, AC231747.1_FG001, AC231752.1_FG003, AC232238.2_FG004, AC233851.1_FG008, AC233853.1_FG003, AC233864.1_FG002, AC233864.1_FG009, AC233865.1_FG003, AC233870.1_FG002, AC233870.1_FG004, AC233887.1_FG005, AC233892.1_FG001, AC233899.1_FG002, AC233914.1_FG001, AC233922.1_FG004, AC233922.1_FG008, AC233946.1_FG004, AC233949.1_FG004, AC233953.1_FG004, AC233959.1_FG003,
AC233966.1_FG003, AC233967.1_FG001, AC233979.1_FG008, AC234152.1_FG002, AC234154.1_FG008, AC234160.1_FG003, AC234164.1_FG003, AC234165.1_FG002, AC234187.1_FG003, AC234199.1_FG003, AC234202.1_FG005, AC234203.1_FG004, AC234513.1_FG005, AC234517.1_FG005, AC234520.1_FG003, AC234520.1_FG005, AC234526.1_FG005, AC234528.1_FG001, AC235011.1_FG012, AC235540.1_FG001, AC235544.1_FG006, AC235547.1_FG005, AC235548.1_FG002, AF466202.2_FG012, AF546187.1_FG010,
AF546187.1_FG012, an1, aoc2, aos3, AY530952.1_FG001, CNR3, COAC1, COAC2, csu861, DAO, EF517601.1_FG010, EF517601.1_FG023, fea3, GRMZM2G000093, GRMZM2G000103, GRMZM2G000124, GRMZM2G000431, GRMZM2G000483, GRMZM2G000566, GRMZM2G000586, GRMZM2G000622, GRMZM2G000632, GRMZM2G000674, GRMZM2G000710, GRMZM2G000749,
GRMZM2G000752, GRMZM2G001033, GRMZM2G001131, GRMZM2G001145, GRMZM2G001160, GRMZM2G001180, GRMZM2G001421, GRMZM2G001500, GRMZM2G001524, GRMZM2G001696, GRMZM2G001777, GRMZM2G001816, GRMZM2G001915, GRMZM2G001938, GRMZM2G001956, GRMZM2G002002, GRMZM2G002115, GRMZM2G002227, GRMZM2G002568, GRMZM2G002569, GRMZM2G002630, GRMZM2G002646, GRMZM2G002830, GRMZM2G002851, GRMZM2G002898,
GRMZM2G002915, GRMZM2G002959, GRMZM2G003028, GRMZM2G003096, GRMZM2G003186, GRMZM2G003252, GRMZM2G003563, GRMZM2G003642, GRMZM2G003711, GRMZM2G003732, GRMZM2G003750, GRMZM2G003821, GRMZM2G003875, GRMZM2G004090, GRMZM2G004183, GRMZM2G004222, GRMZM2G004259, GRMZM2G004414, GRMZM2G004468, GRMZM2G004593, GRMZM2G004736, GRMZM2G004880, GRMZM2G004888, GRMZM2G004932, GRMZM2G004946,
GRMZM2G004996, GRMZM2G005000, GRMZM2G005013, GRMZM2G005024, GRMZM2G005216, GRMZM2G005229, GRMZM2G005281, GRMZM2G005433, GRMZM2G005461, GRMZM2G005622, GRMZM2G005732, GRMZM2G005990, GRMZM2G006107, GRMZM2G006121, GRMZM2G006197, GRMZM2G006293, GRMZM2G006363, GRMZM2G006404, GRMZM2G006620, GRMZM2G006678, GRMZM2G006734, GRMZM2G006736, GRMZM2G006763, GRMZM2G006942, GRMZM2G007021,
GRMZM2G007057, GRMZM2G007195, GRMZM2G007236, GRMZM2G007249, GRMZM2G007369, GRMZM2G007514, GRMZM2G007647, GRMZM2G007909, GRMZM2G007915, GRMZM2G007948, GRMZM2G007997, GRMZM2G008064, GRMZM2G008234, GRMZM2G008252, GRMZM2G008290, GRMZM2G008313, GRMZM2G008367, GRMZM2G008464, GRMZM2G008468, GRMZM2G008507, GRMZM2G008611, GRMZM2G008622, GRMZM2G008638, GRMZM2G008663, GRMZM2G008687,
GRMZM2G008710, GRMZM2G008773, GRMZM2G008789, GRMZM2G008972, GRMZM2G009114, GRMZM2G009214, GRMZM2G009475, GRMZM2G009571, GRMZM2G009624, GRMZM2G009727, GRMZM2G009936, GRMZM2G009994, GRMZM2G010091, GRMZM2G010156, GRMZM2G010257, GRMZM2G010315, GRMZM2G010362, GRMZM2G010363, GRMZM2G010384, GRMZM2G010494, GRMZM2G010599, GRMZM2G010673, GRMZM2G010731, GRMZM2G010973, GRMZM2G011030,
GRMZM2G011281, GRMZM2G011347, GRMZM2G011364, GRMZM2G011373, GRMZM2G011385, GRMZM2G011401, GRMZM2G011436, GRMZM2G011483, GRMZM2G011559, GRMZM2G011662, GRMZM2G011667, GRMZM2G011896, GRMZM2G011919, GRMZM2G011951, GRMZM2G012044, GRMZM2G012200, GRMZM2G012263, GRMZM2G012306, GRMZM2G012397, GRMZM2G012399, GRMZM2G012404, GRMZM2G012685, GRMZM2G013042, GRMZM2G013114, GRMZM2G013264,
GRMZM2G013318, GRMZM2G013430, GRMZM2G013457, GRMZM2G013607, GRMZM2G013613, GRMZM2G013652, GRMZM2G013761, GRMZM2G013773, GRMZM2G013936, GRMZM2G013970, GRMZM2G013971, GRMZM2G014116, GRMZM2G014150, GRMZM2G014240, GRMZM2G014387, GRMZM2G014419, GRMZM2G014551, GRMZM2G014612, GRMZM2G014618, GRMZM2G014705, GRMZM2G014750, GRMZM2G014832, GRMZM2G014839, GRMZM2G014917, GRMZM2G015159,
GRMZM2G015190, GRMZM2G015295, GRMZM2G015355, GRMZM2G015384, GRMZM2G015409, GRMZM2G015426, GRMZM2G015654, GRMZM2G015784, GRMZM2G015861, GRMZM2G015880, GRMZM2G015908, GRMZM2G015955, GRMZM2G015967, GRMZM2G016068, GRMZM2G016079, GRMZM2G016393, GRMZM2G016443, GRMZM2G016521, GRMZM2G016707, GRMZM2G016727, GRMZM2G016926, GRMZM2G016997, GRMZM2G017013, GRMZM2G017081, GRMZM2G017197,
GRMZM2G017237, GRMZM2G017257, GRMZM2G017337, GRMZM2G017522, GRMZM2G017533, GRMZM2G017536, GRMZM2G017584, GRMZM2G017654, GRMZM2G017685, GRMZM2G017805, GRMZM2G017869, GRMZM2G018022, GRMZM2G018044, GRMZM2G018105, GRMZM2G018146, GRMZM2G018148, GRMZM2G018223, GRMZM2G018228, GRMZM2G018254, GRMZM2G018375, GRMZM2G018464, GRMZM2G018472, GRMZM2G018578, GRMZM2G018593, GRMZM2G018607,
GRMZM2G018771, GRMZM2G018855, GRMZM2G018885, GRMZM2G019121, GRMZM2G019183, GRMZM2G019353, GRMZM2G019404, GRMZM2G019501, GRMZM2G019515, GRMZM2G019641, GRMZM2G019744, GRMZM2G019746, GRMZM2G019771, GRMZM2G019777, GRMZM2G019799, GRMZM2G019812, GRMZM2G019819, GRMZM2G019863, GRMZM2G019874, GRMZM2G019965, GRMZM2G019974, GRMZM2G020096, GRMZM2G020201, GRMZM2G020285, GRMZM2G020305,
GRMZM2G020548, GRMZM2G020574, GRMZM2G020610, GRMZM2G020738, GRMZM2G020805, GRMZM2G020828, GRMZM2G020840, GRMZM2G020843, GRMZM2G020940, GRMZM2G020957, GRMZM2G021106, GRMZM2G021194, GRMZM2G021406, GRMZM2G021471, GRMZM2G021480, GRMZM2G021549, GRMZM2G021589, GRMZM2G021742, GRMZM2G021834, GRMZM2G021896, GRMZM2G021921, GRMZM2G022052, GRMZM2G022107, GRMZM2G022120, GRMZM2G022181,
GRMZM2G022229, GRMZM2G022442, GRMZM2G022547, GRMZM2G022634, GRMZM2G022651, GRMZM2G022710, GRMZM2G022866, GRMZM2G022904, GRMZM2G022915, GRMZM2G023068, GRMZM2G023081, GRMZM2G023204, GRMZM2G023220, GRMZM2G023232, GRMZM2G023239, GRMZM2G023254, GRMZM2G023257, GRMZM2G023293, GRMZM2G023328, GRMZM2G023399, GRMZM2G023401, GRMZM2G023711, GRMZM2G023748, GRMZM2G023946, GRMZM2G024145,
GRMZM2G024395, GRMZM2G024527, GRMZM2G024548, GRMZM2G024647, GRMZM2G024697, GRMZM2G024733, GRMZM2G024738, GRMZM2G024827, GRMZM2G025002, GRMZM2G025062, GRMZM2G025105, GRMZM2G025157, GRMZM2G025240, GRMZM2G025250, GRMZM2G025264, GRMZM2G025303, GRMZM2G025387, GRMZM2G025429, GRMZM2G025458, GRMZM2G025459, GRMZM2G025552, GRMZM2G025671, GRMZM2G025718, GRMZM2G025793, GRMZM2G026258,
GRMZM2G026417, GRMZM2G026470, GRMZM2G026546, GRMZM2G026558, GRMZM2G026562, GRMZM2G026614, GRMZM2G026724, GRMZM2G026802, GRMZM2G026962, GRMZM2G027007, GRMZM2G027019, GRMZM2G027023, GRMZM2G027115, GRMZM2G027344, GRMZM2G027375, GRMZM2G027451, GRMZM2G027522, GRMZM2G027530, GRMZM2G027723, GRMZM2G027726, GRMZM2G027847, GRMZM2G027851, GRMZM2G027955, GRMZM2G027962, GRMZM2G028005,
GRMZM2G028125, GRMZM2G028179, GRMZM2G028313, GRMZM2G028366, GRMZM2G028397, GRMZM2G028501, GRMZM2G029096, GRMZM2G029307, GRMZM2G029543, GRMZM2G029573, GRMZM2G029609, GRMZM2G029632, GRMZM2G029690, GRMZM2G029720, GRMZM2G029810, GRMZM2G029824, GRMZM2G030165, GRMZM2G030197, GRMZM2G030241, GRMZM2G030259, GRMZM2G030263, GRMZM2G030646, GRMZM2G030784, GRMZM2G030821, GRMZM2G030823,
GRMZM2G030945, GRMZM2G031053, GRMZM2G031298, GRMZM2G031326, GRMZM2G031400, GRMZM2G031529, GRMZM2G031718, GRMZM2G031941, GRMZM2G031991, GRMZM2G031993, GRMZM2G032280, GRMZM2G032282, GRMZM2G032339, GRMZM2G032348, GRMZM2G032384, GRMZM2G032419, GRMZM2G032475, GRMZM2G032562, GRMZM2G032564, GRMZM2G032594, GRMZM2G032847, GRMZM2G032878, GRMZM2G033014, GRMZM2G033027, GRMZM2G033089,
GRMZM2G033138, GRMZM2G033175, GRMZM2G033219, GRMZM2G033228, GRMZM2G033267, GRMZM2G033379, GRMZM2G033388, GRMZM2G033570, GRMZM2G033656, GRMZM2G033724, GRMZM2G033787, GRMZM2G033871, GRMZM2G033884, GRMZM2G033931, GRMZM2G033952, GRMZM2G034188, GRMZM2G034206, GRMZM2G034271, GRMZM2G034300, GRMZM2G034421, GRMZM2G034428, GRMZM2G034442, GRMZM2G034471, GRMZM2G034511, GRMZM2G034631,
GRMZM2G034737, GRMZM2G034840, GRMZM2G034848, GRMZM2G034927, GRMZM2G035008, GRMZM2G035023, GRMZM2G035092, GRMZM2G035444, GRMZM2G035445, GRMZM2G035574, GRMZM2G035594, GRMZM2G035997, GRMZM2G036134, GRMZM2G036245, GRMZM2G036286, GRMZM2G036288, GRMZM2G036455, GRMZM2G036484, GRMZM2G036508, GRMZM2G036543, GRMZM2G036640, GRMZM2G036720, GRMZM2G036832, GRMZM2G036912, GRMZM2G036918,
GRMZM2G037255, GRMZM2G037265, GRMZM2G037314, GRMZM2G037322, GRMZM2G037342, GRMZM2G037368, GRMZM2G037420, GRMZM2G037461, GRMZM2G037505, GRMZM2G037624, GRMZM2G037644, GRMZM2G037683, GRMZM2G037743, GRMZM2G037792, GRMZM2G037882, GRMZM2G037923, GRMZM2G038032, GRMZM2G038050, GRMZM2G038082, GRMZM2G038116, GRMZM2G038162, GRMZM2G038224, GRMZM2G038252, GRMZM2G038479, GRMZM2G038492,
GRMZM2G038674, GRMZM2G038791, GRMZM2G038882, GRMZM2G038893, GRMZM2G038926, GRMZM2G039000, GRMZM2G039016, GRMZM2G039094, GRMZM2G039129, GRMZM2G039254, GRMZM2G039322, GRMZM2G039443, GRMZM2G039725, GRMZM2G039746, GRMZM2G039776, GRMZM2G039857, GRMZM2G039870, GRMZM2G039878, GRMZM2G039919, GRMZM2G039961, GRMZM2G039968, GRMZM2G039969, GRMZM2G040158, GRMZM2G040300, GRMZM2G040369,
GRMZM2G040382, GRMZM2G040397, GRMZM2G040477, GRMZM2G040811, GRMZM2G040828, GRMZM2G040905, GRMZM2G040911, GRMZM2G040917, GRMZM2G040933, GRMZM2G040947, GRMZM2G041141, GRMZM2G041317, GRMZM2G041356, GRMZM2G041472, GRMZM2G041518, GRMZM2G041544, GRMZM2G041959, GRMZM2G042047, GRMZM2G042107, GRMZM2G042143, GRMZM2G042164, GRMZM2G042250, GRMZM2G042477, GRMZM2G042506, GRMZM2G042548,
GRMZM2G042602, GRMZM2G042607, GRMZM2G043109, GRMZM2G043141, GRMZM2G043150, GRMZM2G043238, GRMZM2G043250, GRMZM2G043279, GRMZM2G043353, GRMZM2G043383, GRMZM2G043394, GRMZM2G043584, GRMZM2G043602, GRMZM2G043636, GRMZM2G043776, GRMZM2G043855, GRMZM2G043893, GRMZM2G043943, GRMZM2G044100, GRMZM2G044137, GRMZM2G044269, GRMZM2G044281, GRMZM2G044301, GRMZM2G044317, GRMZM2G044388,
GRMZM2G044423, GRMZM2G044493, GRMZM2G044733, GRMZM2G044762, GRMZM2G044848, GRMZM2G044866, GRMZM2G045070, GRMZM2G045090, GRMZM2G045178, GRMZM2G045314, GRMZM2G045452, GRMZM2G045550, GRMZM2G045686, GRMZM2G045725, GRMZM2G045818, GRMZM2G045979, GRMZM2G046076, GRMZM2G046274, GRMZM2G046313, GRMZM2G046392, GRMZM2G046407, GRMZM2G046532, GRMZM2G046590, GRMZM2G046618, GRMZM2G046885,
GRMZM2G046916, GRMZM2G046933, GRMZM2G047018, GRMZM2G047021, GRMZM2G047131, GRMZM2G047164, GRMZM2G047214, GRMZM2G047362, GRMZM2G047448, GRMZM2G047533, GRMZM2G047588, GRMZM2G047637, GRMZM2G047875, GRMZM2G048010, GRMZM2G048131, GRMZM2G048140, GRMZM2G048154, GRMZM2G048294, GRMZM2G048305, GRMZM2G048455, GRMZM2G048537, GRMZM2G048553, GRMZM2G048651, GRMZM2G048697, GRMZM2G048740,
GRMZM2G048819, GRMZM2G048912, GRMZM2G049013, GRMZM2G049185, GRMZM2G049340, GRMZM2G049349, GRMZM2G049372, GRMZM2G049538, GRMZM2G049588, GRMZM2G049613, GRMZM2G049693, GRMZM2G049755, GRMZM2G049893, GRMZM2G049895, GRMZM2G049902, GRMZM2G049913, GRMZM2G049921, GRMZM2G050126, GRMZM2G050150, GRMZM2G050177, GRMZM2G050407, GRMZM2G050641, GRMZM2G050730, GRMZM2G050842, GRMZM2G050912,
GRMZM2G050997, GRMZM2G051009, GRMZM2G051042, GRMZM2G051079, GRMZM2G051534, GRMZM2G051683, GRMZM2G051756, GRMZM2G051758, GRMZM2G051767, GRMZM2G051787, GRMZM2G051792, GRMZM2G051806, GRMZM2G051842, GRMZM2G051866, GRMZM2G051894, GRMZM2G051932, GRMZM2G051943, GRMZM2G052277, GRMZM2G052279, GRMZM2G052323, GRMZM2G052352, GRMZM2G052389, GRMZM2G052621, GRMZM2G052688, GRMZM2G052720,
GRMZM2G052855, GRMZM2G052935, GRMZM2G053071, GRMZM2G053117, GRMZM2G053239, GRMZM2G053307, GRMZM2G053384, GRMZM2G053588, GRMZM2G053639, GRMZM2G053652, GRMZM2G053726, GRMZM2G053868, GRMZM2G053890, GRMZM2G053958, GRMZM2G054007, GRMZM2G054050, GRMZM2G054111, GRMZM2G054139, GRMZM2G054221, GRMZM2G054267, GRMZM2G054410, GRMZM2G054465, GRMZM2G054481, GRMZM2G054537, GRMZM2G054588,
GRMZM2G054678, GRMZM2G054946, GRMZM2G054969, GRMZM2G054998, GRMZM2G055070, GRMZM2G055180, GRMZM2G055413, GRMZM2G055467, GRMZM2G055566, GRMZM2G055657, GRMZM2G055678, GRMZM2G055724, GRMZM2G055785, GRMZM2G055834, GRMZM2G055880, GRMZM2G055973, GRMZM2G056116, GRMZM2G056166, GRMZM2G056224, GRMZM2G056285, GRMZM2G056393, GRMZM2G056569, GRMZM2G056594, GRMZM2G056629, GRMZM2G056732,
GRMZM2G056773, GRMZM2G056804, GRMZM2G056989, GRMZM2G057173, GRMZM2G057186, GRMZM2G057305, GRMZM2G057466, GRMZM2G057486, GRMZM2G057519, GRMZM2G057535, GRMZM2G057630, GRMZM2G057694, GRMZM2G057753, GRMZM2G057891, GRMZM2G057910, GRMZM2G058024, GRMZM2G058032, GRMZM2G058037, GRMZM2G058095, GRMZM2G058155, GRMZM2G058276, GRMZM2G058300, GRMZM2G058336, GRMZM2G058370, GRMZM2G058531,
GRMZM2G058754, GRMZM2G058832, GRMZM2G058884, GRMZM2G058970, GRMZM2G059033, GRMZM2G059124, GRMZM2G059165, GRMZM2G059302, GRMZM2G059365, GRMZM2G059502, GRMZM2G059663, GRMZM2G059678, GRMZM2G059703, GRMZM2G059851, GRMZM2G059877, GRMZM2G059937, GRMZM2G060054, GRMZM2G060116, GRMZM2G060216, GRMZM2G060324, GRMZM2G060344, GRMZM2G060349, GRMZM2G060517, GRMZM2G060544, GRMZM2G060561,
GRMZM2G060715, GRMZM2G060817, GRMZM2G060822, GRMZM2G060857, GRMZM2G061023, GRMZM2G061084, GRMZM2G061105, GRMZM2G061143, GRMZM2G061257, GRMZM2G061292, GRMZM2G061398, GRMZM2G061439, GRMZM2G061492, GRMZM2G061591, GRMZM2G061609, GRMZM2G061613, GRMZM2G061626, GRMZM2G061663, GRMZM2G061812, GRMZM2G061890, GRMZM2G062042, GRMZM2G062076, GRMZM2G062186, GRMZM2G062230, GRMZM2G062373,
GRMZM2G062424, GRMZM2G062458, GRMZM2G062476, GRMZM2G062499, GRMZM2G062524, GRMZM2G062641, GRMZM2G062996, GRMZM2G063025, GRMZM2G063156, GRMZM2G063184, GRMZM2G063279, GRMZM2G063322, GRMZM2G063498, GRMZM2G063544, GRMZM2G063657, GRMZM2G063827, GRMZM2G063880, GRMZM2G063883, GRMZM2G063897, GRMZM2G064042, GRMZM2G064124, GRMZM2G064250, GRMZM2G064283, GRMZM2G064344, GRMZM2G064366,
GRMZM2G064473, GRMZM2G064563, GRMZM2G064584, GRMZM2G064590, GRMZM2G064603, GRMZM2G064799, GRMZM2G064873, GRMZM2G064896, GRMZM2G065012, GRMZM2G065050, GRMZM2G065259, GRMZM2G065344, GRMZM2G065593, GRMZM2G065804, GRMZM2G065958, GRMZM2G066029, GRMZM2G066047, GRMZM2G066051, GRMZM2G066120, GRMZM2G066163, GRMZM2G066189, GRMZM2G066213, GRMZM2G066352, GRMZM2G066400, GRMZM2G066516,
GRMZM2G066555, GRMZM2G066638, GRMZM2G066672, GRMZM2G066700, GRMZM2G066757, GRMZM2G066860, GRMZM2G066867, GRMZM2G066876, GRMZM2G066902, GRMZM2G066923, GRMZM2G066932, GRMZM2G066981, GRMZM2G067036, GRMZM2G067421, GRMZM2G067450, GRMZM2G067522, GRMZM2G067581, GRMZM2G067702, GRMZM2G067735, GRMZM2G067865, GRMZM2G067910, GRMZM2G067946, GRMZM2G067964, GRMZM2G067984, GRMZM2G068024,
GRMZM2G068091, GRMZM2G068202, GRMZM2G068265, GRMZM2G068323, GRMZM2G068336, GRMZM2G068566, GRMZM2G068575, GRMZM2G068778, GRMZM2G068789, GRMZM2G068952, GRMZM2G069018, GRMZM2G069146, GRMZM2G069215, GRMZM2G069274, GRMZM2G069295, GRMZM2G069316, GRMZM2G069332, GRMZM2G069455, GRMZM2G069486, GRMZM2G069500, GRMZM2G069630, GRMZM2G069664, GRMZM2G069758, GRMZM2G069765, GRMZM2G069923,
GRMZM2G069932, GRMZM2G069970, GRMZM2G069976, GRMZM2G070034, GRMZM2G070138, GRMZM2G070172, GRMZM2G070304, GRMZM2G070312, GRMZM2G070369, GRMZM2G070542, GRMZM2G070553, GRMZM2G070639, GRMZM2G070713, GRMZM2G070837, GRMZM2G070912, GRMZM2G070913, GRMZM2G070978, GRMZM2G071113, GRMZM2G071162, GRMZM2G071163, GRMZM2G071253, GRMZM2G071277, GRMZM2G071307, GRMZM2G071405, GRMZM2G071478
